BRD2: predicted functional interactions
Reactome functional interaction network. Organism: Homo sapiens.

- BRD2 has a predicted functional interaction (classifier score) with ACTR8 (0.94), ARID2 (0.91), ASF1A (0.97), BAZ2A (0.89), BRD3 (0.97), BRD4 (0.91), BRD9 (0.91), BRDT (0.97), CARM1 (0.89), CBX3 (0.91), CHAF1B (0.93), CHD3 (0.94), CHD4 (0.91), CTCF (0.89), DEK (0.92), DMAP1 (0.89), E2F2 (0.88), EZH2 (0.89), GATAD2B (0.92), H1-0 (0.89), H1-2 (0.89), H1-4 (0.89), INO80B (0.91), INO80E (0.91), JMJD6 (0.89), KAT7 (0.89), KLF16 (0.91), KLF8 (0.91), LARP7 (0.89), MACROH2A2 (0.88), MED1 (0.89), MED19 (0.91), MED22 (0.91), MED26 (0.94), MED29 (0.91), MRGBP (0.91), NFRKB (0.92), PBRM1 (0.91), PHF10 (0.91), PSIP1 (0.91), PWWP2B (0.88), RTF1 (0.89), SMARCD2 (0.91), SSRP1 (0.90), TAF12 (0.91), TAF4B (0.91), TAF7 (0.89), ZNF518A (0.91), ZNF711 (0.91), ZNF740 (0.91).